Response to cold temperature

Organism: Lolium perenne
Source: Plant Reactome R-LPR-8879007; GO: response to cold (GO:0009409)

Inferred computationally, by protein orthology, from the curated rice pathway; names of forms and residue numbers follow that pathway's proteins.

Parent pathway: Responses to stimuli: abiotic stimuli and stresses

Steps (the source gives no order; links and order are inferred where one step's product is used by another):

(1) expression of ICE1 homolog
Outputs: Homologues of ICE1
Compartment: nucleoplasm
Where:
  Homologues of ICE1 = any of LOC127345480, LOC127345483
Followed by: step 4, step 2

(2) expression of MYB15 homolog
Outputs: Homologues of MYB15 homolog
Compartment: nucleoplasm
Inhibitors (-): Homologues of ICE1
Where:
  Homologues of MYB15 homolog = any of LOC127307046, KYUSg_chr6.16825, LOC127307048, KYUSg_chr6.16824, LOC127307050
Followed by: step 4

(3) expression of ZAT12 homolog
Outputs: LOC127344644
Compartment: nucleoplasm
Followed by: step 4

(4) expression of CBF1 homolog
Outputs: CBF1 homolog
Compartment: nucleoplasm
Activated by: Homologues of ICE1
Inhibitors (-): Homologues of MYB15 homolog | LOC127344644
Where:
  CBF1 homolog = any of LOC127311522, CBF1 homolog (KYUSg_chr2.45470), DREB1G (LOC127306682)
Followed by: step 7, step 5

(5) expression of RAP2-1 homolog
Outputs: LOC127318066
Compartment: nucleoplasm
Activated by: CBF1 homolog

(6) expression of LOS2 homolog
Outputs: LOC127311406
Compartment: nucleoplasm
Followed by: step 7

(7) expression of ZAT10 homolog
Outputs: LOC127298466
Compartment: nucleoplasm
Inhibitors (-): CBF1 homolog | LOC127311406

(8) expression of CTB1
Outputs: LOC127336146
Compartment: nucleoplasm

(9) expression of HVA1 homolog
Outputs: Homologues of HVA1 homolog
Compartment: vacuolar lumen
Where:
  Homologues of HVA1 homolog = any of HVA1 homolog (LOC139829706), HVA1 homolog (KYUSg_chr1.34973), HVA1 homolog (KYUSg_chr1.34987), HVA1 homolog (LOC127324313), HVA1 homolog (LOC139830077), HVA1 homolog (LOC127324385)

(10) expression of FR6
Outputs: KYUSg_chr1.19338
Compartment: nucleoplasm

Participating genes (22): KYUSg_chr1.19338, KYUSg_chr1.34973, KYUSg_chr1.34987, KYUSg_chr2.45470, KYUSg_chr6.16824, KYUSg_chr6.16825, LOC127298466, LOC127306682, LOC127307046, LOC127307048, LOC127307050, LOC127311406, LOC127311522, LOC127318066, LOC127324313, LOC127324385, LOC127336146, LOC127344644, LOC127345480, LOC127345483, LOC139829706, LOC139830077